L-methionine biosynthesis via de novo pathway in Neurospora tetrasperma FGSC 2508

Class: Amino-acid biosynthesis. Proteins placed by automatic annotation (unreviewed entries).

Sub-pathway: L-homoserine from L-aspartate
Step 2 of 3: aspartate-semialdehyde dehydrogenase (EC 1.2.1.11). Genes: NEUTE1DRAFT_92891 (F8N4I8)
  L-aspartate 4-semialdehyde + phosphate + NADP(+) = 4-phospho-L-aspartate + NADPH + H(+) [RHEA:24284]
Step 3 of 3: homoserine dehydrogenase (EC 1.1.1.3). Genes: NEUTE1DRAFT_118234 (F8MUT1)
  L-homoserine + NADP(+) = L-aspartate 4-semialdehyde + NADPH + H(+) [RHEA:15761]

Not placed at a step:
Other members. Genes: NEUTE1DRAFT_121966 (F8MLE8)
